# Redic1
Organism: Rattus norvegicus (translated from human by orthology)
Identifier: A0A8I6A4G6

Regulation collected from pathway and interaction resources:
- E2f4 regulates transcription of Redic1 [HTRIdb; PMID 17531812]
- Foxp3 regulates transcription of Redic1 [HTRIdb; PMID 20554955]